Organism: Pseudomonas azotoformans. Proteins placed by automatic annotation (unreviewed entries).

Sub-pathway: ppGpp from GDP
Step 1 of 1: guanosine-3',5'-bis(diphosphate) 3'-diphosphatase (EC 3.1.7.2). Genes: BLL37_11375 (A0A1V2JJS5)
  guanosine 3',5'-bis(diphosphate) + H2O = GDP + diphosphate + H(+) [RHEA:14253]

Pathway: ppGpp biosynthesis (purine metabolism) in Pseudomonas azotoformans.
